MapMan bin: Photosynthesis > photophosphorylation > chlororespiration > NADH dehydrogenase-like (NDH) complex > electron donor-binding subcomplex E > component NdhU
Species: Schrenkiella parvula
Database: MapMan bin assignment (PLAZA 5.0)
Identifier: 1.1.8.1.5.3
Parent bin: Photosynthesis > photophosphorylation > chlororespiration > NADH dehydrogenase-like (NDH) complex > electron donor-binding subcomplex E

Genes assigned to this bin (1):
- Sp6g23310
